1,4-dihydroxy-2-naphthoate biosynthesis in Marinobacter flavimaris

Class: Quinol/quinone metabolism. Proteins placed by automatic annotation (unreviewed entries).

Sub-pathway: 1,4-dihydroxy-2-naphthoate from chorismate
Step 6 of 7: 1,4-dihydroxy-2-naphthoyl-CoA synthase (EC 4.1.3.36). Genes: menB (DXI23_19265, A0A3D8GXX1), menB (DXI23_07600, A0A3D8H4C1)
  2-succinylbenzoyl-CoA + H(+) = 1,4-dihydroxy-2-naphthoyl-CoA + H2O [RHEA:26562]
